Pathway: DNA replication - Tenacibaculum dicentrarchi
KEGG pathway tdi03030
Organism: Tenacibaculum dicentrarchi (Prokaryotes > Bacteria > Bacteroidota > Tenacibaculum)
Genes are placed on KEGG's reference pathway by orthology. The organism may not use every step.
Class: Genetic Information Processing > Replication and repair

Genes
  AUW17_08885: DNA polymerase III subunit epsilon [K02342; EC 2.7.7.7]
  AUW17_07360: DNA polymerase III subunit epsilon [K02342; EC 2.7.7.7]
  AUW17_11185: DNA polymerase III subunit alpha [K02337; EC 2.7.7.7]
  AUW17_06485: DNA polymerase III subunit gamma/tau [K02343; EC 2.7.7.7]
  AUW17_00320: DNA polymerase III subunit delta' [K02341; EC 2.7.7.7]
  AUW17_04370: DNA polymerase III subunit delta [K02340; EC 2.7.7.7]
  AUW17_03440: DNA polymerase III subunit beta [K02338; EC 2.7.7.7]
  AUW17_05760: replicative DNA helicase [K02314; EC 5.6.2.3]
  AUW17_02085: DNA primase [K02316; EC 2.7.7.101]
  AUW17_00215: single-stranded DNA-binding protein [K03111]
  AUW17_11255: single-stranded DNA-binding protein [K03111]
  AUW17_11305: ribonuclease H [K03469; EC 3.1.26.4]
  AUW17_11155: ribonuclease HII [K03470; EC 3.1.26.4]
  AUW17_11855: DNA polymerase I [K02335; EC 2.7.7.7]
  AUW17_07875: DNA ligase [K01972; EC 6.5.1.2]
